Lipid metabolism > lipid degradation > phospholipase activities > phospholipase A2 activities > phospholipase A2 (sPLA2)
Brachypodium distachyon, MapMan bin assignment (PLAZA 5.0)

Identifier: 5.7.2.2.1
Parent bin: Lipid metabolism > lipid degradation > phospholipase activities > phospholipase A2 activities

Genes assigned to this bin (4):
- LOC100834204 (probable phospholipase A2 homolog 1)
- LOC100827006 (probable phospholipase A2 homolog 2)
- LOC100831578 (probable phospholipase A2 homolog 2)
- LOC100831994 (phospholipase A2 homolog 3)
